Heme synthesis in Blautia wexlerae ERR1022377
Subsystem of AGORA2 Blautia wexlerae ERR1022377, a genome-scale metabolic model of Blautia wexlerae ERR1022377, version 2.01. It holds 5 reactions and 5 genes.

reaction | equation | compartment | EC | gene rule | PMID
CPPPGO: Coproporphyrinogen Oxidase (O2 Required) | Coproporphyrinogen III + 2 H+ + O2 => 2 CO2 + 2 H2O + Protoporphyrinogen IX | cytosol | 1.3.3.3 | ERR1022377.contigs.RAST.CDS.3086 | -
G1SAT: glutamate-1-semialdehyde aminotransferase | L-Glutamate 1-semialdehyde <=> 5-Amino-4-oxopentanoate | cytosol | 5.4.3.8 | ERR1022377.contigs.RAST.CDS.4001 | -
PPBNGS: Porphobilinogen Synthase | 2 5-Amino-4-oxopentanoate => 2 H2O + H+ + Porphobilinogen | cytosol | 4.2.1.24 | ERR1022377.contigs.RAST.CDS.4002 | -
HMBS: Hydroxymethylbilane Synthase | H2O + 4 Porphobilinogen => Hydroxymethylbilane + 4 Ammonium | cytosol | 2.5.1.61, 4.3.1.8 | ERR1022377.contigs.RAST.CDS.4004 | -
UPP3S: Uroporphyrinogen-Iii Synthase | Hydroxymethylbilane => H2O + Uroporphyrinogen III | cytosol | 4.2.1.75 | ERR1022377.contigs.RAST.CDS.4003 | -

Genes: ERR1022377.contigs.RAST.CDS.3086, ERR1022377.contigs.RAST.CDS.4001, ERR1022377.contigs.RAST.CDS.4004, ERR1022377.contigs.RAST.CDS.4002, ERR1022377.contigs.RAST.CDS.4003